Organism: Anthoceros agrestis
Source: MapMan bin assignment (PLAZA 5.0)

Genes assigned to this bin (1):
- AagrBONN_evm.TU.Sc2ySwM_368.1754

MapMan bin: Nutrient uptake > sulfur assimilation > sulfate assimilation > Fd-dependent sulfite reductase (SIR)
Identifier: 25.2.1.4
Parent bin: Nutrient uptake > sulfur assimilation > sulfate assimilation
